Lipoic acid metabolism - Mesoplasma coleopterae
KEGG pathway mcol00785
Organism: Mesoplasma coleopterae (Prokaryotes > Bacteria > Mycoplasmatota > Mesoplasma)
Derived from the reference map by orthology, which does not show that the pathway is active here.
Only part of this genome's gene assignments is listed here.
Class: Metabolism > Metabolism of cofactors and vitamins

## Pyruvate oxidation, pyruvate => acetyl-CoA (module M00307, complete in this genome)
(1) Pyruvate + Thiamin diphosphate => 2-(alpha-Hydroxyethyl)thiamine diphosphate. Pyruvate + Thiamin diphosphate <=> 2-(alpha-Hydroxyethyl)thiamine diphosphate + CO2 (R00014, EC 1.2.4.1). Catalysed by pyruvate dehydrogenase E1 component subunit alpha: pdhA (MCOLE_v1c00500); pyruvate dehydrogenase E1 component subunit beta: pdhB (MCOLE_v1c00510).
(2) 2-(alpha-Hydroxyethyl)thiamine diphosphate + Enzyme N6-(lipoyl)lysine <=> [Dihydrolipoyllysine-residue acetyltransferase] S-acetyldihydrolipoyllysine + Thiamin diphosphate (R03270, EC 1.2.4.1). Catalysed by pyruvate dehydrogenase E1 component subunit alpha: pdhA; pyruvate dehydrogenase E1 component subunit beta: pdhB.
(3) [Dihydrolipoyllysine-residue acetyltransferase] S-acetyldihydrolipoyllysine => Acetyl-CoA + Enzyme N6-(dihydrolipoyl)lysine. Acetyl-CoA + Enzyme N6-(dihydrolipoyl)lysine <=> CoA + [Dihydrolipoyllysine-residue acetyltransferase] S-acetyldihydrolipoyllysine (R02569, EC 2.3.1.12). Catalysed by pyruvate dehydrogenase E2 component (dihydrolipoyllysine-residue acetyltransferase): pdhC (MCOLE_v1c00520).
Alternative to steps 1-3: Pyruvate => Acetyl-CoA. Pyruvate + CoA + NAD+ <=> Acetyl-CoA + CO2 + NADH + H+ (R00209, EC 1.2.1.104). Catalysed by pyruvate dehydrogenase E1 component subunit alpha: pdhA; pyruvate dehydrogenase E1 component subunit beta: pdhB; dihydrolipoyl dehydrogenase: pdhD (MCOLE_v1c00530); pyruvate dehydrogenase E2 component (dihydrolipoyllysine-residue acetyltransferase): pdhC.
(4) Enzyme N6-(dihydrolipoyl)lysine <=> Enzyme N6-(lipoyl)lysine. Enzyme N6-(dihydrolipoyl)lysine + NAD+ <=> Enzyme N6-(lipoyl)lysine + NADH + H+ (R07618, EC 1.8.1.4). Catalysed by dihydrolipoyl dehydrogenase: pdhD.

## Further reactions
Dihydrolipoylprotein <=> Lipoylprotein. Dihydrolipoylprotein + NAD+ <=> Lipoylprotein + NADH + H+ (R03815, EC 1.8.1.4). Catalysed by dihydrolipoyl dehydrogenase: pdhD.
(R)-Lipoate => Lipoyl-AMP. ATP + (R)-Lipoate <=> Diphosphate + Lipoyl-AMP (R07770, EC 6.3.1.20). Catalysed by lipoate---protein ligase: lplA (MCOLE_v1c00490).
Octanoic acid => [Lipoyl-carrier protein E2]-N6-octanoyl-L-lysine. ATP + Octanoic acid + Lipoyl-carrier protein E2 <=> [Lipoyl-carrier protein E2]-N6-octanoyl-L-lysine + AMP + Diphosphate (R12429, EC 6.3.1.20). Catalysed by lipoate---protein ligase: lplA.
(R)-Lipoate => Lipoylprotein. ATP + (R)-Lipoate + Glycine cleavage system H <=> Lipoylprotein + AMP + Diphosphate (R12433, EC 6.3.1.20). Catalysed by lipoate---protein ligase: lplA.
Dihydrolipoate => Dihydrolipoyl-AMP. ATP + Dihydrolipoate <=> Dihydrolipoyl-AMP + Diphosphate (R12434). Catalysed by lipoate---protein ligase: lplA.
(R)-Lipoate => Enzyme N6-(lipoyl)lysine. ATP + (R)-Lipoate + Lipoyl-carrier protein E2 <=> Enzyme N6-(lipoyl)lysine + AMP + Diphosphate (R12449, EC 6.3.1.20). Catalysed by lipoate---protein ligase: lplA.

## Modules complete in this genome
Pyruvate oxidation, pyruvate => acetyl-CoA (M00307)
